DERL1: predicted functional interactions
Reactome functional interaction network. Organism: Homo sapiens.

DERL1 has a predicted functional interaction (classifier score) with DERL2 (0.97), DERL3 (0.88), DNAJB12 (0.89), FAF2 (0.91), PSMD2 (0.90), SEC61A1 (0.89), STX18 (0.89), SYVN1 (0.91), UBXN4 (0.91), UBXN8 (0.89), USP14 (0.89), XBP1 (0.89).